DTTP biosynthesis in Phyllobacterium trifolii

Class: Pyrimidine metabolism. Proteins placed by automatic annotation (unreviewed entries).

Member: thymidylate synthase (EC 2.1.1.45). Genes: thyA (FHS21_003616, A0A839UEB8)
  dUMP + (6R)-5,10-methylene-5,6,7,8-tetrahydrofolate = 7,8-dihydrofolate + dTMP [RHEA:12104]
